Organism: Geobacillus zalihae. Proteins placed by automatic annotation (unreviewed entries).

Sub-pathway: L-histidine from 5-phospho-alpha-D-ribose 1-diphosphate
Step 1 of 9: ATP phosphoribosyltransferase (EC 2.4.2.17). Genes: hisG (IC807_11495, A0A7H1RS32)
  1-(5-phospho-beta-D-ribosyl)-ATP + diphosphate = 5-phospho-alpha-D-ribose 1-diphosphate + ATP [RHEA:18473]
Step 3 of 9: phosphoribosyl-AMP cyclohydrolase (EC 3.5.4.19); phosphoribosyl-ATP diphosphatase (EC 3.6.1.31). Genes: hisI (IC807_11465, A0A7H1RS26)
  1-(5-phospho-beta-D-ribosyl)-5'-AMP + H2O = 1-(5-phospho-beta-D-ribosyl)-5-[(5-phospho-beta-D-ribosylamino)methylideneamino]imidazole-4-carboxamide [RHEA:20049]
  1-(5-phospho-beta-D-ribosyl)-ATP + H2O = 1-(5-phospho-beta-D-ribosyl)-5'-AMP + diphosphate + H(+) [RHEA:22828]
Step 4 of 9: 1-(5-phosphoribosyl)-5-[(5-phosphoribosylamino)methylideneamino]imidazole-4-carboxamide isomerase (EC 5.3.1.16). Genes: hisA (IC807_11475, A0A7H1RS28)
  1-(5-phospho-beta-D-ribosyl)-5-[(5-phospho-beta-D-ribosylamino)methylideneamino]imidazole-4-carboxamide = 5-[(5-phospho-1-deoxy-D-ribulos-1-ylimino)methylamino]-1-(5-phospho-beta-D-ribosyl)imidazole-4-carboxamide [RHEA:15469]
Step 5 of 9: imidazole glycerol-phosphate synthase (EC 4.3.2.10). Genes: hisF (IC807_11470, A0A7H1RS27)
  5-[(5-phospho-1-deoxy-D-ribulos-1-ylimino)methylamino]-1-(5-phospho-beta-D-ribosyl)imidazole-4-carboxamide + L-glutamine = D-erythro-1-(imidazol-4-yl)glycerol 3-phosphate + 5-amino-1-(5-phospho-beta-D-ribosyl)imidazole-4-carboxamide + L-glutamate + H(+) [RHEA:24793]
Step 5 of 9: imidazole glycerol-phosphate synthase (EC 4.3.2.10); glutaminase (EC 3.5.1.2). Genes: hisH (IC807_11480, A0A7H1RS29)
  5-[(5-phospho-1-deoxy-D-ribulos-1-ylimino)methylamino]-1-(5-phospho-beta-D-ribosyl)imidazole-4-carboxamide + L-glutamine = D-erythro-1-(imidazol-4-yl)glycerol 3-phosphate + 5-amino-1-(5-phospho-beta-D-ribosyl)imidazole-4-carboxamide + L-glutamate + H(+) [RHEA:24793]
  L-glutamine + H2O = L-glutamate + NH4(+) [RHEA:15889]
Step 6 of 9: imidazoleglycerol-phosphate dehydratase (EC 4.2.1.19). Genes: hisB (IC807_11485, A0A7H1RS30)
  D-erythro-1-(imidazol-4-yl)glycerol 3-phosphate = 3-(imidazol-4-yl)-2-oxopropyl phosphate + H2O [RHEA:11040]
Step 7 of 9: histidinol-phosphate transaminase (EC 2.6.1.9). Genes: hisC (IC807_07145, A0A7H1RYM8)
  L-histidinol phosphate + 2-oxoglutarate = 3-(imidazol-4-yl)-2-oxopropyl phosphate + L-glutamate [RHEA:23744]
Step 8 of 9: histidinol-phosphatase (EC 3.1.3.15). Genes: IC807_07405 (A0A1V9C7E6), hisJ (IC807_10175, A0A1V9CQA2)
  L-histidinol phosphate + H2O = L-histidinol + phosphate [RHEA:14465]
Step 9 of 9: histidinol dehydrogenase (EC 1.1.1.23). Genes: hisD (IC807_11490, A0A7H1RS31)
  L-histidinol + 2 NAD(+) + H2O = L-histidine + 2 NADH + 3 H(+) [RHEA:20641]

Not placed at a step:
Other members. Genes: hisZ (IC807_11500, A0A7H1RS33)

Pathway: L-histidine biosynthesis (amino-acid biosynthesis) in Geobacillus zalihae.
